Predicted complex FZD10-GSTCD-OC90
Organism: Homo sapiens
Complex Portal accession: CPX-22175

Components:
OC90 (Otoconin-90, UniProt Q02509)
GSTCD (Glutathione S-transferase C-terminal domain-containing protein, UniProt Q8NEC7)
FZD10 (Frizzled-10, UniProt Q9ULW2)

hu.MAP: huMAP3_07771.1
Evidence: machine learning method evidence used in automatic assertion (ECO:0008004)